Pentose phosphate pathway in Dyadobacter fermentans DSM 18053

Genome GCF_000023125.1 (Bacteroidota); 7 of 8 orthologous groups present.

- Zwf, Glucose-6-phosphate dehydrogenase (COG0364; EC 1.1.1.49): DFER_RS25820 (WP_015814622.1, 502 aa)
  D-glucose 6-phosphate + NADP(+) = 6-phospho-D-glucono-1,5-lactone + NADPH + H(+)
- Pgl, 6-phosphogluconolactonase (COG0363; EC 3.1.1.31): DFER_RS13915 (WP_015812280.1, 242 aa), DFER_RS16150 (WP_015812721.1, 257 aa), DFER_RS18970 (WP_015813261.1, 646 aa), DFER_RS22340 (WP_015813928.1, 258 aa), DFER_RS25825 (WP_015814623.1, 239 aa)
  6-phospho-D-glucono-1,5-lactone + H2O = 6-phospho-D-gluconate + H(+)
- Gnd, 6-phosphogluconate dehydrogenase (COG0362; EC 1.1.1.44): DFER_RS25815 (WP_015814621.1, 470 aa)
  6-phospho-D-gluconate + NADP(+) = D-ribulose 5-phosphate + CO2 + NADPH
- Rpe, Ribulose-5-phosphate 3-epimerase (COG0036; EC 5.1.3.1): DFER_RS25455 (WP_015814550.1, 215 aa)
  D-ribulose 5-phosphate = D-xylulose 5-phosphate
- RpiA, Ribose 5-phosphate isomerase A (COG0120; EC 5.3.1.6): DFER_RS10715 (WP_015811652.1, 225 aa)
  aldehydo-D-ribose 5-phosphate = D-ribulose 5-phosphate
- RpiB, Ribose 5-phosphate isomerase B (COG0698; EC 5.3.1.6): DFER_RS24285 (WP_015814316.1, 143 aa)
  aldehydo-D-ribose 5-phosphate = D-ribulose 5-phosphate
- TalB, Transaldolase (COG0176; EC 2.2.1.2): DFER_RS25130 (WP_015814486.1, 218 aa)
  D-sedoheptulose 7-phosphate + D-glyceraldehyde 3-phosphate = D-erythrose 4-phosphate + beta-D-fructose 6-phosphate
Not found in this genome: TktA (COG0021)
